Methionine and cysteine metabolism in Coprococcus eutactus ERR2221154
Subsystem of AGORA2 Coprococcus eutactus ERR2221154, a genome-scale metabolic model of Coprococcus eutactus ERR2221154, version 2.01. It holds 16 reactions and 18 genes.

1. Methyltransferase (5MTHCYST), EC 2.1.1.-
   5 Methyltetrahydropteroyltri L glutamate + S-Adenosyl-L-homocysteine + H+ ⇌ S-Adenosyl-L-methionine + Tetrahydropteroyltri L glutamate  (cytosol)
   Genes: ERR2221154.contigs.RAST.CDS.1872

2. S-adenosylhomocysteine nucleosidase reversible (AHCYSNS_r), EC 3.2.2.9
   S-Adenosyl-L-homocysteine + H2O ⇌ Adenine + S-Ribosyl-L-homocysteine  (cytosol)
   Genes: (ERR2221154.contigs.RAST.CDS.2189 or ERR2221154.contigs.RAST.CDS.285) and (ERR2221154.contigs.RAST.CDS.285 or ERR2221154.contigs.RAST.CDS.2189)

3. S-ribosylhomocysteine cleavage enzyme (RHCCE), EC 4.4.1.21
   S-Ribosyl-L-homocysteine → 4,5-dihydroxy-2,3-pentanedione + L-homocysteine  (cytosol)
   Genes: ERR2221154.contigs.RAST.CDS.2190

4. O-Acetyl-L-homoserine acetate-lyase (AHSERL3), EC 2.5.1.49
   O-Acetyl-L-homoserine + Reduced thioredoxin + thiosulfate(2-) ⇌ Acetate + H+ + L-homocysteine + Sulfite + Oxidized thioredoxin  (cytosol)
   Genes: ERR2221154.contigs.RAST.CDS.445 or ERR2221154.contigs.RAST.CDS.722 or ERR2221154.contigs.RAST.CDS.2086 or ERR2221154.contigs.RAST.CDS.2057

5. cysteine synthase (Thiosulfate) (CYSS3r), EC 2.5.1.47
   O-Acetyl-L-serine + Reduced thioredoxin + thiosulfate(2-) ⇌ Acetate + L-cysteine + H+ + Sulfite + Oxidized thioredoxin  (cytosol)
   Genes: ERR2221154.contigs.RAST.CDS.306 or ERR2221154.contigs.RAST.CDS.2046 or ERR2221154.contigs.RAST.CDS.723

6. Cysteine Desulfhydrase (CYSDS), EC 4.4.1.1
   L-cysteine + H2O → Hydrogen sulfide + Ammonium + Pyruvate  (cytosol)
   Genes: ERR2221154.contigs.RAST.CDS.2078

7. O-acetylhomoserine (thiol)-lyase (AHSERL2), EC 2.5.1.49
   O-Acetyl-L-homoserine + Hydrogen sulfide → Acetate + H+ + L-homocysteine  (cytosol)
   Genes: ERR2221154.contigs.RAST.CDS.722 or ERR2221154.contigs.RAST.CDS.2057 or ERR2221154.contigs.RAST.CDS.2086 or ERR2221154.contigs.RAST.CDS.445

8. 5-MethyltetrahydrofolateL-homocysteine S-methyltransferase (METSr), EC 2.1.1.13
   5-Methyltetrahydrofolate + L-homocysteine ⇌ H+ + L-methionine + 5,6,7,8-Tetrahydrofolate  (cytosol)
   Genes: ERR2221154.contigs.RAST.CDS.2478

9. Methionine Adenosyltransferase (METAT), EC 2.5.1.6
   ATP + H2O + L-methionine → S-Adenosyl-L-methionine + phosphate + Diphosphate  (cytosol)
   Genes: ERR2221154.contigs.RAST.CDS.1159

10. 5 methyltetrahydropteroyltriglutamate homocysteine S methyltransferase (MTHPTGHM), EC 2.1.1.14
   5 Methyltetrahydropteroyltri L glutamate + L-homocysteine → L-methionine + Tetrahydropteroyltri L glutamate  (cytosol)
   Genes: ERR2221154.contigs.RAST.CDS.1872

11. cysteine synthase (CYSS), EC 2.5.1.47
   O-Acetyl-L-serine + Hydrogen sulfide → Acetate + L-cysteine + H+  (cytosol)
   Genes: ERR2221154.contigs.RAST.CDS.306 or ERR2221154.contigs.RAST.CDS.2046 or ERR2221154.contigs.RAST.CDS.723

12. O-succinylhomoserine lyase (H2S), irreversible (SHSL2), EC 4.2.99.9
   Hydrogen sulfide + O-Succinyl-L-homoserine → H+ + L-homocysteine + Succinate  (cytosol)
   Genes: ERR2221154.contigs.RAST.CDS.2086 or ERR2221154.contigs.RAST.CDS.2057 or ERR2221154.contigs.RAST.CDS.722 or ERR2221154.contigs.RAST.CDS.445

13. cystathionine b-lyase (CYSTL), EC 4.4.1.8
   L-cystathionine + H2O → L-homocysteine + Ammonium + Pyruvate  (cytosol)
   Genes: ERR2221154.contigs.RAST.CDS.2078

14. homoserine O-succinyltransferase (HSST), EC 2.3.1.46
   L-homoserine + Succinyl-CoA → CoA + O-Succinyl-L-homoserine  (cytosol)
   Genes: ERR2221154.contigs.RAST.CDS.1846

15. Serine acetyltransferase (EC 2.3.1.30) (SERATi)
   Acetyl-CoA + L-serine → O-Acetyl-L-serine + CoA  (cytosol)
   Genes: ERR2221154.contigs.RAST.CDS.2704

16. L-Serine Ammonia-Lyase Ec:4.3.1.17 (r0060)
   L-serine → Ammonium + Pyruvate  (cytosol)
   Genes: ERR2221154.contigs.RAST.CDS.2083 and ERR2221154.contigs.RAST.CDS.2084

Genes: ERR2221154.contigs.RAST.CDS.1872, ERR2221154.contigs.RAST.CDS.2189, ERR2221154.contigs.RAST.CDS.285, ERR2221154.contigs.RAST.CDS.722, ERR2221154.contigs.RAST.CDS.2057, ERR2221154.contigs.RAST.CDS.2086, ERR2221154.contigs.RAST.CDS.445, ERR2221154.contigs.RAST.CDS.2078, ERR2221154.contigs.RAST.CDS.306, ERR2221154.contigs.RAST.CDS.2046, ERR2221154.contigs.RAST.CDS.723, ERR2221154.contigs.RAST.CDS.1846, ERR2221154.contigs.RAST.CDS.1159, ERR2221154.contigs.RAST.CDS.2478, ERR2221154.contigs.RAST.CDS.2190, ERR2221154.contigs.RAST.CDS.2704, ERR2221154.contigs.RAST.CDS.2083, ERR2221154.contigs.RAST.CDS.2084